Clusters of the STRING functional association network
Organism: Caenorhabditis elegans

Mutator focus, and Zc3h12a-like Ribonuclease NYN domain: mut-16, mut-14, C33G3.6, rde-2, F37C4.5, mut-2, mut-15, nyn-1, smut-1, nyn-2, rde-8, mut-7, hpo-40
Mutator focus: mut-16, mut-14, rde-2, mut-2, mut-15, mut-7
Negative regulation of translation, and Germ-line sex determination: ntl-2, cpb-3, C01B10.9, fem-3, fog-3, cgh-1, tra-2, ntl-9, puf-8, gls-1, cpb-1, ntl-4, F15E6.3, fbf-2, panl-2, fem-1, lsm-1, F43G6.5, patr-1, tag-153, F44E5.1, dcap-2, stau-1, ifet-1, let-711, fbf-1, parn-1, tra-3, rnp-8, pde-12, T02G6.3, gld-3, T15H9.6, fem-2, lst-1, gld-1, sygl-1, puf-9, fog-2, car-1, pap-1, xrn-1, Y44E3A.6, tra-1, nos-3, fog-1, dcap-1, ntl-3, ccf-1, parn-2, ntl-11, ZC190.4, gld-2, ccr-4, her-1, panl-3, gld-4
Mixed, incl. Messenger ribonucleoprotein complex, and Sexual differentiation: cpb-3, fem-3, fog-3, cgh-1, tra-2, puf-8, cpb-1, F15E6.3, fbf-2, fem-1, F43G6.5, stau-1, ifet-1, fbf-1, tra-3, rnp-8, gld-3, T15H9.6, fem-2, lst-1, gld-1, sygl-1, fog-2, car-1, pap-1, tra-1, nos-3, fog-1, gld-2, her-1, gld-4
Mixed, incl. Messenger ribonucleoprotein complex, and Polynucleotide adenylyltransferase activity: cpb-3, fog-3, cgh-1, puf-8, cpb-1, F15E6.3, fbf-2, F43G6.5, stau-1, ifet-1, fbf-1, rnp-8, gld-3, T15H9.6, lst-1, gld-1, sygl-1, fog-2, car-1, pap-1, nos-3, fog-1, gld-2, gld-4
Mixed, incl. Polynucleotide adenylyltransferase activity, and Polynucleotide adenylyltransferase activator activity: fog-3, puf-8, F15E6.3, F43G6.5, fbf-1, rnp-8, gld-3, T15H9.6, gld-1, fog-2, pap-1, nos-3, fog-1, gld-2, gld-4
Mixed, incl. BTG-like domain superfamily, and STAR protein, homodimerisation region: fog-3, F15E6.3, gld-1, fog-2, fog-1
Poly(A) polymerase, and Polynucleotide adenylyltransferase activator activity: F43G6.5, rnp-8, gld-3, T15H9.6, pap-1, gld-2
Messenger ribonucleoprotein complex: cpb-3, cgh-1, cpb-1, ifet-1, car-1
Male sex determination, and Female sex determination: fem-3, tra-2, fem-1, fem-2, tra-1, her-1
CCR4-NOT complex, and Methylguanosine-cap decapping: ntl-2, ntl-9, gls-1, ntl-4, panl-2, lsm-1, patr-1, tag-153, F44E5.1, dcap-2, let-711, parn-1, xrn-1, Y44E3A.6, dcap-1, ntl-3, ccf-1, parn-2, ntl-11, ccr-4, panl-3
CCR4-NOT complex, and Methylguanosine-cap decapping: ntl-2, ntl-9, ntl-4, lsm-1, patr-1, tag-153, F44E5.1, dcap-2, let-711, xrn-1, Y44E3A.6, dcap-1, ntl-3, ccf-1, ntl-11, ccr-4
CCR4-NOT core complex: ntl-2, ntl-9, let-711, ntl-3, ntl-11
Methylguanosine-cap decapping: lsm-1, patr-1, dcap-2, xrn-1, Y44E3A.6, dcap-1
PAN complex, and Ribonuclease CAF1: gls-1, panl-2, parn-1, parn-2, panl-3
PAP/25A-associated: sart-3, pup-3, pup-2, cid-1, usip-1
Mixed, incl. Translation activator activity, and Cortical layer of collagen and cuticulin-based cuticle extracellular matrix: C47F8.7, F45F2.10, cut-2, daz-1, R02F11.1
Mostly uncharacterized, incl. LMBR1-like membrane protein, and Protein canopy homolog: B0205.9, arle-14, C13F10.6, C34C12.2, C35D10.7, cmt-1, C47G2.4, C49C3.6, C49C3.7, C50B6.3, C54G4.9, D1046.2, D2030.8, F01F1.11, F10D11.2, F10E7.11, F10E9.3, F10E9.7, F11A10.5, ets-6, F32E10.5, F33G12.3, F40F11.3, F42A9.8, F44E2.7, kbrl-1, F55A12.5, F56D1.1, K08F9.4, M05D6.2, R04F11.3, met-2, R05D3.2, R151.8, T01C3.2, T02E1.2, suds-3, sld-2, T24D1.2, Y106G6H.16, Y13C8A.1, Y22D7AL.7, Y24F12A.1, Y45G5AM.7, Y47H9C.8, Y51H7C.3, Y55D9A.2, Y5F2A.4, Y67H2A.2, Y75B8A.18, Y97E10AR.3, ZK1307.9, ZK484.4, ZK546.5, ZK632.2
Mostly uncharacterized, incl. Protein canopy homolog, and SANT/Myb domain: B0205.9, arle-14, C13F10.6, C34C12.2, C35D10.7, C49C3.7, C50B6.3, C54G4.9, D2030.8, F01F1.11, F10D11.2, F10E7.11, F10E9.3, F11A10.5, ets-6, F32E10.5, F33G12.3, F44E2.7, kbrl-1, F55A12.5, F56D1.1, K08F9.4, M05D6.2, R04F11.3, met-2, R05D3.2, R151.8, T02E1.2, T24D1.2, Y13C8A.1, Y22D7AL.7, Y24F12A.1, Y45G5AM.7, Y47H9C.8, Y55D9A.2, Y5F2A.4, Y67H2A.2, ZK546.5, ZK632.2
Mostly uncharacterized, incl. Protein canopy homolog, and SMAD/FHA domain superfamily: B0205.9, C13F10.6, C35D10.7, C49C3.7, C50B6.3, C54G4.9, D2030.8, F01F1.11, F10D11.2, F11A10.5, ets-6, F32E10.5, F33G12.3, F44E2.7, kbrl-1, F55A12.5, F56D1.1, K08F9.4, M05D6.2, R04F11.3, R151.8, T02E1.2, T24D1.2, Y13C8A.1, Y24F12A.1, Y45G5AM.7, Y47H9C.8, Y55D9A.2, Y5F2A.4, Y67H2A.2, ZK546.5, ZK632.2
Mostly uncharacterized, incl. Protein canopy homolog, and SMAD/FHA domain superfamily: C13F10.6, C35D10.7, C49C3.7, C54G4.9, D2030.8, F01F1.11, F10D11.2, ets-6, F32E10.5, F44E2.7, F56D1.1, K08F9.4, M05D6.2, R04F11.3, R151.8, T24D1.2, Y13C8A.1, Y45G5AM.7, Y47H9C.8, Y55D9A.2, Y5F2A.4, Y67H2A.2, ZK546.5, ZK632.2
Mostly uncharacterized, incl. RING finger protein 17, and Protein canopy homolog: C13F10.6, C35D10.7, C49C3.7, C54G4.9, D2030.8, F01F1.11, F10D11.2, F32E10.5, F44E2.7, F56D1.1, M05D6.2, R04F11.3, R151.8, T24D1.2, Y13C8A.1, Y45G5AM.7, Y55D9A.2, Y5F2A.4, ZK546.5
Mostly uncharacterized, incl. RING finger protein 17, and Protein canopy homolog: C13F10.6, C35D10.7, C54G4.9, D2030.8, F01F1.11, F10D11.2, F32E10.5, F44E2.7, F56D1.1, R151.8, T24D1.2, Y55D9A.2, Y5F2A.4, ZK546.5
Mixed, incl. RING finger protein 17, and G-patch domain: F32E10.5, F44E2.7, R151.8, T24D1.2, Y55D9A.2, Y5F2A.4
Mixed, incl. Protein canopy homolog, and SGNH hydrolase superfamily: C13F10.6, C35D10.7, C54G4.9, D2030.8, F01F1.11
Mixed, incl. Galactose oxidase, central domain, and Protein canopy homolog: ets-6, K08F9.4, Y47H9C.8, Y67H2A.2, ZK632.2
Mixed, incl. I-kappaB kinase/NF-kappaB signaling, and TatD related DNase: C50B6.3, F33G12.3, kbrl-1, F55A12.5, T02E1.2, Y24F12A.1
Mixed, incl. Methyl-CpG DNA binding, and LMBR1-like membrane protein: arle-14, C34C12.2, F10E7.11, F10E9.3, met-2, R05D3.2, Y22D7AL.7
Mostly uncharacterized, incl. Saf4/Yju2 protein, and LMBR1-like membrane protein: cmt-1, C47G2.4, D1046.2, F10E9.7, F40F11.3, F42A9.8, T01C3.2, sld-2, Y106G6H.16, Y51H7C.3, Y75B8A.18, Y97E10AR.3, ZK1307.9, ZK484.4
Mixed, incl. Saf4/Yju2 protein, and Transcription export complex 2: cmt-1, T01C3.2, Y106G6H.16, Y51H7C.3, ZK1307.9
Mixed, incl. LMBR1-like membrane protein, and Mitotic DNA replication checkpoint signaling: C47G2.4, D1046.2, sld-2, Y97E10AR.3, ZK484.4
Mixed, incl. Midbody, and Thioredoxin: C53D6.4, F22E5.9, T05F1.4, Y53C10A.6, Y56A3A.22, jtr-1
Mostly uncharacterized, incl. Ribonuclease H2 complex, and TM2 domain: B0261.7, B0464.9, cpna-3, C01G10.7, ddi-1, C02F5.13, C04G6.4, C08F8.3, C13F10.7, dhs-22, rnf-121, ccdc-55, rnf-5, C18E3.9, C24D10.4, C28A5.1, C35D10.10, C41D11.9, C42C1.12, C43E11.12, mafr-1, C48B4.11, fbxb-97, dbr-1, D1007.8, F17A9.2, F21D5.6, hpo-34, cpna-1, F40A3.3, F40F8.11, anmt-2, mig-39, maf-1, F48C1.6, F54A3.6, F54D10.5, F54D5.9, F55A11.7, K03H1.7, K05C4.7, tag-260, amx-1, T06D8.9, rnh-2, osta-3, clec-127, fbxa-210, Y37H9A.3, comt-3, Y54G11A.11, Y54G11A.9, Y66D12A.21, cpna-4, ZK1067.3, ZK1127.13, ZK1248.15, dcaf-1, ZK177.8, ztf-9
Mostly uncharacterized, incl. Ribonuclease H2 complex, and TM2 domain: B0261.7, B0464.9, cpna-3, C01G10.7, ddi-1, C02F5.13, C04G6.4, C08F8.3, dhs-22, C18E3.9, C24D10.4, C28A5.1, C35D10.10, C41D11.9, C42C1.12, C43E11.12, mafr-1, C48B4.11, dbr-1, D1007.8, F17A9.2, F21D5.6, cpna-1, F40A3.3, F40F8.11, maf-1, F48C1.6, F54A3.6, F54D10.5, F55A11.7, K03H1.7, K05C4.7, amx-1, T06D8.9, rnh-2, osta-3, clec-127, fbxa-210, Y37H9A.3, Y54G11A.11, Y54G11A.9, Y66D12A.21, cpna-4, ZK1067.3, ZK1127.13, ZK1248.15, dcaf-1, ZK177.8, ztf-9
Mostly uncharacterized, incl. TM2 domain, and Protein dealkylation: B0261.7, B0464.9, C01G10.7, ddi-1, C02F5.13, C04G6.4, C08F8.3, dhs-22, C18E3.9, C24D10.4, C28A5.1, C35D10.10, C41D11.9, C42C1.12, C43E11.12, mafr-1, C48B4.11, dbr-1, D1007.8, F17A9.2, F40A3.3, F40F8.11, maf-1, F48C1.6, F54A3.6, F54D10.5, F55A11.7, K03H1.7, K05C4.7, amx-1, T06D8.9, osta-3, clec-127, fbxa-210, Y37H9A.3, Y54G11A.11, Y54G11A.9, Y66D12A.21, ZK1067.3, ZK1248.15, ztf-9
Mostly uncharacterized, incl. TM2 domain, and Protein dealkylation: B0261.7, B0464.9, C01G10.7, ddi-1, C02F5.13, C04G6.4, C08F8.3, dhs-22, C18E3.9, C24D10.4, C28A5.1, C35D10.10, C41D11.9, C42C1.12, C43E11.12, C48B4.11, dbr-1, D1007.8, F17A9.2, F40F8.11, F54A3.6, F54D10.5, F55A11.7, K03H1.7, K05C4.7, amx-1, T06D8.9, osta-3, clec-127, fbxa-210, Y54G11A.9, Y66D12A.21, ZK1067.3, ZK1248.15, ztf-9
Mostly uncharacterized, incl. FeS cluster biogenesis, and Oxaloacetate metabolic process: B0261.7, B0464.9, C01G10.7, ddi-1, C04G6.4, C08F8.3, dhs-22, C18E3.9, C24D10.4, C28A5.1, C35D10.10, C42C1.12, C43E11.12, C48B4.11, D1007.8, F40F8.11, F54A3.6, F54D10.5, F55A11.7, K03H1.7, K05C4.7, T06D8.9, clec-127, fbxa-210, Y54G11A.9, ZK1067.3, ZK1248.15
Mostly uncharacterized, incl. FeS cluster biogenesis, and Oxaloacetate metabolic process: B0261.7, B0464.9, C01G10.7, C08F8.3, dhs-22, C18E3.9, C24D10.4, C28A5.1, C35D10.10, C42C1.12, C43E11.12, C48B4.11, D1007.8, F54D10.5, F55A11.7, K03H1.7, K05C4.7, T06D8.9, fbxa-210, Y54G11A.9, ZK1067.3, ZK1248.15
Mostly uncharacterized, incl. Oxaloacetate metabolic process, and PIN domain: B0261.7, C01G10.7, C08F8.3, C18E3.9, C24D10.4, C28A5.1, C48B4.11, D1007.8, F54D10.5, F55A11.7, K03H1.7, K05C4.7, ZK1067.3, ZK1248.15
Mixed, incl. Oxaloacetate metabolic process, and Mitochondrial outer membrane: C01G10.7, C24D10.4, D1007.8, F54D10.5, K03H1.7, K05C4.7, ZK1067.3
